# Circadian rhythm - Tachyglossus aculeatus (Australian echidna)
KEGG pathway tacu04710
Organism: Tachyglossus aculeatus (Australian echidna) (Eukaryotes > Animals > Mammals > Monotremata)
The steps and any description are KEGG's general ones. This genome's genes are matched to them by orthology.
Only part of this genome's gene assignments is listed here.
Class: Organismal Systems > Environmental adaptation

Interactions and regulation (reference wiring, genes placed by orthology)
RORA/RORB/RORC is linked to BMAL1 and CRY1/CRY2 (relation type not given).
CREB1 is linked to PER1/PER2 (relation type not given).
NR1D1/NR1D2 is linked to BMAL1 and CRY1/CRY2 (relation type not given).
BHLHE40/BHLHE41 is linked to BMAL1 (relation type not given).
DBP is linked to RORA/RORB/RORC, NR1D1/NR1D2 and PER1/PER2 (relation type not given).
The complex of CRY1/CRY2 + PER2 + CSNK1D/119936757 [CSNK1E] is linked to the complex of BMAL1 + CLOCK/PASD1/NPAS2 (relation type not given).
The complex of BMAL1 + CLOCK/PASD1/NPAS2 is linked to CRY1/CRY2, PER1/PER2, BHLHE40/BHLHE41, DBP and NR1D1/NR1D2 (relation type not given).
CSNK1D/119936757 [CSNK1E] is linked to PER1/PER2 (relation type not given).
The complex of RBX1/CUL1/SKP1 + BTRC/FBXW11 is linked to PER1/PER2 (relation type not given).
RBX1/CUL1/SKP1 is linked to CRY1/CRY2 (relation type not given).
The complex of RBX1/CUL1/SKP1 + FBXL3 is linked to CRY1/CRY2 (relation type not given).
PRKAA1 group (PRKAA1, PRKAA2, PRKAB2, PRKAB1, PRKAG3, PRKAG1, PRKAG2) is linked to CRY1/CRY2 (relation type not given).

Genes
CLOCK (119947687): circadian locomoter output cycles kaput protein [K02223; EC 2.3.1.48]
CRY1 (119936994): cryptochrome [K02295]
CRY2 (119943451): cryptochrome [K02295]
BMAL1 (119943305): aryl hydrocarbon receptor nuclear translocator-like protein 1 [K02296]
PER2 (119943419): period circadian protein 2 [K02633]
SKP1 (119950275): S-phase kinase-associated protein 1 [K03094]
CUL1 (119940125): cullin 1 [K03347]
BTRC (119938000): F-box and WD-40 domain protein 1/11 [K03362]
FBXW11 (119950214): F-box and WD-40 domain protein 1/11 [K03362]
NR1D1 (119934184): nuclear receptor subfamily 1 group D member 1 [K03728]
BHLHE40 (119950261): class B basic helix-loop-helix protein 2 [K03729]
BHLHE41 (119922961): class B basic helix-loop-helix protein 3 [K03730]
RBX1 (119937248): E3 ubiquitin-protein ligase RBX1 [K03868; EC 2.3.2.32]
CREB1 (119945405): cyclic AMP-responsive element-binding protein 1 [K05870]
PRKAA1 (119925438): 5'-AMP-activated protein kinase, catalytic alpha subunit [K07198; EC 2.7.11.31]
PRKAA2 (119933098): 5'-AMP-activated protein kinase, catalytic alpha subunit [K07198; EC 2.7.11.31]
PRKAB2 (119938054): 5'-AMP-activated protein kinase, regulatory beta subunit [K07199]
PRKAB1 (119942280): 5'-AMP-activated protein kinase, regulatory beta subunit [K07199]
PRKAG3 (119925891): 5'-AMP-activated protein kinase, regulatory gamma subunit [K07200]
PRKAG1 (119933126): 5'-AMP-activated protein kinase, regulatory gamma subunit [K07200]
PRKAG2 (119936342): 5'-AMP-activated protein kinase, regulatory gamma subunit [K07200]
NR1D2 (119940555): nuclear receptor subfamily 1 group D member 2 [K08531]
RORA (119928176): RAR-related orphan receptor alpha [K08532]
RORB (119947996): RAR-related orphan receptor beta [K08533]
RORC (119946995): RAR-related orphan receptor gamma [K08534]
CSNK1D (119923568): casein kinase 1, delta [K08959; EC 2.7.11.1]
119936757: casein kinase 1, epsilon [K08960; EC 2.7.11.1]
PASD1 (119930054): neuronal PAS domain-containing protein 2 [K09026]
NPAS2 (119941445): neuronal PAS domain-containing protein 2 [K09026]
DBP (119933162): albumin D box-binding protein [K09056]
FBXL3 (119949125): F-box and leucine-rich repeat protein 3 [K10269]
PER1 (119947097): period circadian protein 1 [K21944]
